MapMan bin: Nucleotide metabolism > pyrimidines > catabolism > 5'-nucleotidase
Species: Citrus clementina
Database: MapMan bin assignment (PLAZA 5.0)
Identifier: 6.2.4.1
Parent bin: Nucleotide metabolism > pyrimidines > catabolism

Genes assigned to this bin (1):
- LOC18052275 (7-methylguanosine phosphate-specific 5'-nucleotidase A)
